Lysine metabolism in Klebsiella oxytoca ERR2221348
Subsystem of AGORA2 Klebsiella oxytoca ERR2221348, a genome-scale metabolic model of Klebsiella oxytoca ERR2221348, version 2.01. It holds 8 reactions and 8 genes.
Reactions are grouped by the subsystem they have in other AGORA2 strains.

1. L-2-Amino-6-oxopimelate conversion to 2,3,4,5-Tetrahydrodipicolinate (spontaneous) (L2A6ODs)
   L-2-Amino-6-oxopimelate → H2O + H+ + 2,3,4,5-Tetrahydrodipicolinate  (cytoplasm)

2. tetrahydrodipicolinate succinylase (THDPS), EC 2.3.1.117
   H2O + Succinyl-CoA + 2,3,4,5-Tetrahydrodipicolinate → CoA + N-Succinyl-2-L-amino-6-oxoheptanedioate  (cytoplasm)
   Genes: ERR2221348.contigs.RAST.CDS.3277

3. succinyldiaminopimelate transaminase (SDPTA), EC 2.6.1.17
   2-Oxoglutarate + N-Succinyl-LL-2,6-diaminoheptanedioate ⇌ L-glutamate + N-Succinyl-2-L-amino-6-oxoheptanedioate  (cytoplasm)
   Genes: ERR2221348.contigs.RAST.CDS.225

4. succinyl-diaminopimelate desuccinylase (SDPDS), EC 3.5.1.18
   H2O + N-Succinyl-LL-2,6-diaminoheptanedioate → LL-2,6-Diaminoheptanedioate + Succinate  (cytoplasm)
   Genes: ERR2221348.contigs.RAST.CDS.5181

5. diaminopimelate epimerase (DAPE), EC 5.1.1.7
   LL-2,6-Diaminoheptanedioate ⇌ meso-2,6-Diaminoheptanedioate  (cytoplasm)
   Genes: ERR2221348.contigs.RAST.CDS.1088

6. diaminopimelate decarboxylase (DAPDC), EC 4.1.1.20
   meso-2,6-Diaminoheptanedioate + H+ → CO2 + L-lysine  (cytoplasm)
   Genes: ERR2221348.contigs.RAST.CDS.5437

7. Lysine 2,3-aminomutase (EC 5.4.3.2) (LYSAM)
   L-lysine ⇌ (3S)-3,6-Diaminohexanoate  (cytoplasm)
   Genes: ERR2221348.contigs.RAST.CDS.2063

8. lysine decarboxylase (LYSDC), EC 4.1.1.18
   H+ + L-lysine → 1,5-Diaminopentane + CO2  (cytoplasm)
   Genes: ERR2221348.contigs.RAST.CDS.4763 or ERR2221348.contigs.RAST.CDS.3256

Genes: ERR2221348.contigs.RAST.CDS.5437, ERR2221348.contigs.RAST.CDS.1088, ERR2221348.contigs.RAST.CDS.2063, ERR2221348.contigs.RAST.CDS.4763, ERR2221348.contigs.RAST.CDS.3256, ERR2221348.contigs.RAST.CDS.5181, ERR2221348.contigs.RAST.CDS.225, ERR2221348.contigs.RAST.CDS.3277